RAB39B: predicted functional interactions
Reactome functional interaction network. Organism: Homo sapiens.

RAB39B has a predicted functional interaction (classifier score) with RAB18 (0.91), RAB33B (0.92), RAB4A (0.89), RAB6B (0.91), SMCR8 (0.91).